Protein biosynthesis > translation termination
Phyllostachys edulis, MapMan bin assignment (PLAZA 5.0)

Identifier: 17.6
Parent bin: Protein biosynthesis
Child terms with annotated genes: Protein biosynthesis > translation termination > ribosome recycling factor (RLI/ABCE) (3)

Protein biosynthesis > translation termination > ribosome recycling factor (RLI/ABCE) (3):
- PH02Gene46395
- PH02Gene06373
- PH02Gene24715
